# Citrate cycle (TCA cycle) - Eleginops maclovinus (Patagonian blennie)
KEGG pathway emac00020
Organism: Eleginops maclovinus (Patagonian blennie) (Eukaryotes > Animals > Fishes > other Teleostei)
Projected from a reference pathway through KEGG orthologs, so not all of it need apply to this organism.
Class: Metabolism > Carbohydrate metabolism

Citrate cycle (TCA cycle, Krebs cycle) (module M00009, complete in this genome)
1. Acetyl-CoA + Oxaloacetate <=> Citrate. Citrate + CoA <=> Acetyl-CoA + H2O + Oxaloacetate (R00351, EC 2.3.3.1). Catalysed by citrate synthase: cs (134876890).
2. Citrate <=> Isocitrate. Citrate <=> cis-Aconitate + H2O (R01325, EC 4.2.1.3). Catalysed by aconitate hydratase: aco2 (134870764), aco1 (134875814), 134877823. Then: Isocitrate <=> cis-Aconitate + H2O (R01900, EC 4.2.1.3). Catalysed by aconitate hydratase: aco2, aco1, 134877823. Alternatively: Citrate <=> Isocitrate (R01324, EC 4.2.1.3). Catalysed by aconitate hydratase: aco2, aco1, 134877823.
3. Isocitrate => 2-Oxoglutarate. Isocitrate + NADP+ <=> Oxalosuccinate + NADPH + H+ (R01899, EC 1.1.1.42). Catalysed by isocitrate dehydrogenase: 134863196, idh1 (134867724), idh2 (134876949). Then: Oxalosuccinate <=> 2-Oxoglutarate + CO2 (R00268, EC 1.1.1.42). Catalysed by isocitrate dehydrogenase: 134863196, idh1, idh2. Alternatively: Isocitrate + NADP+ <=> 2-Oxoglutarate + CO2 + NADPH + H+ (R00267, EC 1.1.1.42). Catalysed by isocitrate dehydrogenase: 134863196, idh1, idh2. Alternatively: Isocitrate + NAD+ <=> 2-Oxoglutarate + CO2 + NADH + H+ (R00709, EC 1.1.1.41). Catalysed by isocitrate dehydrogenase (NAD+): 134862746, 134863635, idh3g (134869727), idh3a (134876591), idh3b (134883194).
4. 2-Oxoglutarate + Enzyme N6-(lipoyl)lysine => [Dihydrolipoyllysine-residue succinyltransferase] S-succinyldihydrolipoyllysine. 2-Oxoglutarate + Thiamin diphosphate <=> 3-Carboxy-1-hydroxypropyl-ThPP + CO2 (R00621, EC 1.2.4.2). Catalysed by 2-oxoglutarate dehydrogenase E1 component: ogdhl (134859203), ogdhb (134868723), ogdha (134874029). Then: 3-Carboxy-1-hydroxypropyl-ThPP + Enzyme N6-(lipoyl)lysine <=> [Dihydrolipoyllysine-residue succinyltransferase] S-succinyldihydrolipoyllysine + Thiamin diphosphate (R03316, EC 1.2.4.2). Catalysed by 2-oxoglutarate dehydrogenase E1 component: ogdhl, ogdhb, ogdha. Alternatively: 2-Oxoglutarate + Enzyme N6-(lipoyl)lysine <=> [Dihydrolipoyllysine-residue succinyltransferase] S-succinyldihydrolipoyllysine + CO2 (R01700, EC 1.2.4.2). Catalysed by 2-oxoglutarate dehydrogenase E1 component: ogdhl, ogdhb, ogdha.
5. [Dihydrolipoyllysine-residue succinyltransferase] S-succinyldihydrolipoyllysine <=> Succinyl-CoA + Enzyme N6-(dihydrolipoyl)lysine. Succinyl-CoA + Enzyme N6-(dihydrolipoyl)lysine <=> CoA + [Dihydrolipoyllysine-residue succinyltransferase] S-succinyldihydrolipoyllysine (R02570, EC 2.3.1.61). Catalysed by 2-oxoglutarate dehydrogenase E2 component (dihydrolipoamide succinyltransferase): 134877050, dlst (134881537).
6. Enzyme N6-(dihydrolipoyl)lysine <=> Enzyme N6-(lipoyl)lysine. Enzyme N6-(dihydrolipoyl)lysine + NAD+ <=> Enzyme N6-(lipoyl)lysine + NADH + H+ (R07618, EC 1.8.1.4). Catalysed by dihydrolipoyl dehydrogenase: dldh (134881809).
7. Succinyl-CoA <=> Succinate. GTP + Succinate + CoA <=> GDP + Orthophosphate + Succinyl-CoA (R00432, EC 6.2.1.4). Catalysed by succinyl-CoA synthetase alpha subunit: suclg1 (134864991); succinyl-CoA synthetase beta subunit: sucla2 (134867794), suclg2 (134883440). Alternatively: ITP + Succinate + CoA <=> IDP + Orthophosphate + Succinyl-CoA (R00727, EC 6.2.1.4). Catalysed by succinyl-CoA synthetase alpha subunit: suclg1; succinyl-CoA synthetase beta subunit: sucla2, suclg2.
8. Succinate <=> Fumarate. Quinone + Succinate <=> Hydroquinone + Fumarate (R02164, EC 1.3.5.1). Catalysed by succinate dehydrogenase (ubiquinone) flavoprotein subunit: sdha (134861473); succinate dehydrogenase (ubiquinone) iron-sulfur subunit: 134865762, sdhb (134882871); succinate dehydrogenase (ubiquinone) cytochrome b560 subunit: sdhc (134865417); succinate dehydrogenase (ubiquinone) membrane anchor subunit: sdhdb (134880284).
9. Fumarate <=> (S)-Malate. (S)-Malate <=> Fumarate + H2O (R01082, EC 4.2.1.2). Catalysed by fumarate hydratase, class II: fh (134869423).
10. (S)-Malate <=> Oxaloacetate. (S)-Malate + NAD+ <=> Oxaloacetate + NADH + H+ (R00342, EC 1.1.1.37). Catalysed by malate dehydrogenase: mdh1ab (134858869), 134865141; malate dehydrogenase: mdh2 (134861489).

Pyruvate oxidation, pyruvate => acetyl-CoA (module M00307, complete in this genome)
1. Pyruvate + Thiamin diphosphate => 2-(alpha-Hydroxyethyl)thiamine diphosphate. Pyruvate + Thiamin diphosphate <=> 2-(alpha-Hydroxyethyl)thiamine diphosphate + CO2 (R00014, EC 1.2.4.1). Catalysed by pyruvate dehydrogenase E1 component subunit alpha: pdha1b (134858035), pdha1a (134872048); pyruvate dehydrogenase E1 component subunit beta: pdhb (134883149).
2. 2-(alpha-Hydroxyethyl)thiamine diphosphate + Enzyme N6-(lipoyl)lysine <=> [Dihydrolipoyllysine-residue acetyltransferase] S-acetyldihydrolipoyllysine + Thiamin diphosphate (R03270, EC 1.2.4.1). Catalysed by pyruvate dehydrogenase E1 component subunit alpha: pdha1b, pdha1a; pyruvate dehydrogenase E1 component subunit beta: pdhb.
3. [Dihydrolipoyllysine-residue acetyltransferase] S-acetyldihydrolipoyllysine <=> Acetyl-CoA + Enzyme N6-(dihydrolipoyl)lysine. Acetyl-CoA + Enzyme N6-(dihydrolipoyl)lysine <=> CoA + [Dihydrolipoyllysine-residue acetyltransferase] S-acetyldihydrolipoyllysine (R02569, EC 2.3.1.12). Catalysed by pyruvate dehydrogenase E2 component (dihydrolipoyllysine-residue acetyltransferase): dlat (134872414).
- Alternative to steps 1-3: Pyruvate => Acetyl-CoA. Pyruvate + CoA + NAD+ <=> Acetyl-CoA + CO2 + NADH + H+ (R00209, EC 1.2.1.104). Catalysed by pyruvate dehydrogenase E1 component subunit alpha: pdha1b, pdha1a; pyruvate dehydrogenase E1 component subunit beta: pdhb; dihydrolipoyl dehydrogenase: dldh; pyruvate dehydrogenase E2 component (dihydrolipoyllysine-residue acetyltransferase): dlat.
4. Enzyme N6-(dihydrolipoyl)lysine <=> Enzyme N6-(lipoyl)lysine. Reaction R07618 (dldh), as in step 6 of module M00009.

Further reactions
- Acetyl-CoA + Oxaloacetate <=> Citrate. ATP + Citrate + CoA <=> ADP + Orthophosphate + Acetyl-CoA + Oxaloacetate (R00352, EC 2.3.3.8). Catalysed by ATP citrate (pro-S)-lyase: aclyb (134870847), aclya (134878553).
- Oxaloacetate => Phosphoenolpyruvate. GTP + Oxaloacetate <=> GDP + Phosphoenolpyruvate + CO2 (R00431, EC 4.1.1.32). Catalysed by phosphoenolpyruvate carboxykinase (GTP): pck1 (134883357), pck2 (134883858).
- Oxaloacetate => Phosphoenolpyruvate. ITP + Oxaloacetate <=> IDP + Phosphoenolpyruvate + CO2 (R00726, EC 4.1.1.32). Catalysed by phosphoenolpyruvate carboxykinase (GTP): pck1, pck2.
- Pyruvate => Oxaloacetate. ATP + Pyruvate + HCO3- <=> ADP + Orthophosphate + Oxaloacetate (R00344, EC 6.4.1.1). Catalysed by pyruvate carboxylase: pcxb (134875910).

Modules complete in this genome
- Citrate cycle, first carbon oxidation, oxaloacetate => 2-oxoglutarate (M00010)
- Citrate cycle, second carbon oxidation, 2-oxoglutarate => oxaloacetate (M00011)
- Gluconeogenesis, oxaloacetate => fructose-6P (M00003)
- Citrate cycle (TCA cycle, Krebs cycle) (M00009)
- Pyruvate oxidation, pyruvate => acetyl-CoA (M00307)
